Target: Pde8b
Organism: Rattus norvegicus (translated from human by orthology)
Evidence: text mining, prediction, high-throughput screens or automatic expansion of pathway diagrams; not curated as such by hand
Identifier: A0A8I5ZTX5

Text-mined or predicted regulation:
1. Transcription factors without a cited paper, each regulates transcription of Pde8b: A0A0G2JSI8, A6HB98, Mafb, Pdx1 [ReMap, DoRothEA confidence D]; A0A8I5ZMQ8, A6IHU9, Egr1, Esr1, Gata3, Hnf4a, Prdm14, Spi1, Tfap2c [PAZAR, DoRothEA confidence D]; Foxa1 [PAZAR, ReMap, DoRothEA confidence B]